Organism: Oropetium thomaeum
Source: MapMan bin assignment (PLAZA 5.0)

Proteome (107):
Ot_Chr6_g09006, Ot_Chr1_g19927, Ot_Chr4_g07571, Ot_Chr7_gn38253, Ot_Chr2_gn32987, Ot_Chr1_g25711, Ot_Chr4_g07472, Ot_Chr9_g13742, Ot_Chr7_g24436, Ot_Chr4_gn35434, Ot_Chr6_gn36744, Ot_Chr1_g09464, Ot_Chr1_g09466, Ot_Chr7_gn38394, Ot_Chr5_g04884, Ot_Chr1_gn30535, Ot_Chr5_g05360, Ot_Chr7_gn38147, Ot_Chr1_gn30529, Ot_Chr4_g01284, Ot_Chr2_g17326, Ot_Chr3_gn33910, Ot_Chr4_g01096, Ot_Chr2_gn32948, Ot_Chr4_g23708,
Ot_Chr5_g03874, Ot_Chr3_g12525, Ot_Chr3_g23980, Ot_Chr1_gn31242, Ot_Chr1_g02738, Ot_Chr7_gn37771, Ot_Chr1_g13127, Ot_Chr2_gn32553, Ot_Chr2_gn33081, Ot_Chr1_gn31930, Ot_Chr9_g14485, Ot_Chr7_g10229, Ot_Chr4_g07605, Ot_Chr3_g18841, Ot_Chr2_g23510, Ot_Chr6_gn36846, Ot_Chr5_g04947, Ot_Chr3_g22896, Ot_Chr3_g07080, Ot_Chr6_g01619, Ot_Chr1_gn30538, Ot_Chr1_g02615, Ot_Chr1_g02797, Ot_Chr6_g01792, Ot_Chr1_gn30629,
Ot_Chr9_g23139, Ot_Chr10_g21825, Ot_Chr5_g04033, Ot_Chr4_g19919, Ot_Chr3_g13070, Ot_Chr7_g09550, Ot_Chr6_g08847, Ot_Chr9_gn39402, Ot_Chr4_gn34999, Ot_Chr9_g14731, Ot_Chr6_g12023, Ot_Chr1_g19073, Ot_Chr9_g13935, Ot_Chr3_gn34530, Ot_Chr4_g08139, Ot_Un128_g09615, Ot_Chr2_g17667, Ot_Chr2_g17151, Ot_Un140_g03382, Ot_Chr9_g02232, Ot_Chr5_gn36244, Ot_Chr5_gn36228, Ot_Chr3_g18638, Ot_Chr1_g04434, Ot_Chr7_gn37774,
Ot_Chr3_g26354, Ot_Chr5_g02990, Ot_Chr2_gn32163, Ot_Chr2_g24267, Ot_Chr5_gn36259, Ot_Chr4_g01312, Ot_Chr3_gn33558, Ot_Chr5_g03863, Ot_Chr3_gn33559, Ot_Chr9_gn39612, Ot_Chr9_gn39614, Ot_Chr6_g01573, Ot_Chr7_g10226, Ot_Chr1_g21108, Ot_Chr2_g16290, Ot_Chr6_gn36899, Ot_Chr10_gn30402, Ot_Chr3_gn34159, Ot_Chr4_g06335, Ot_Chr9_g14737, Ot_Chr2_gn32986, Ot_Chr2_gn32395, Ot_Chr4_g23687, Ot_Chr2_g06064, Ot_Chr5_gn36110,
Ot_Chr7_g13500, Ot_Chr4_g23605, Ot_Chr9_g14606, Ot_Chr4_g01233, Ot_Chr1_g04512, Ot_Chr3_g12868, Ot_Chr4_g00036

Processome (43):
Ot_Chr10_g17070, Ot_Chr10_g18270, Ot_Chr10_g26127, Ot_Chr1_g09354, Ot_Chr1_g19192, Ot_Chr1_g19964, Ot_Chr1_g20126, Ot_Chr1_g20968, Ot_Chr1_gn31053, Ot_Chr2_g05587, Ot_Chr2_g06234, Ot_Chr2_g16225, Ot_Chr2_gn32184, Ot_Chr3_g12605, Ot_Chr3_g18001, Ot_Chr4_g01353, Ot_Chr4_g08105, Ot_Chr4_g08305, Ot_Chr4_g19721, Ot_Chr4_g22578, Ot_Chr4_g23602, Ot_Chr4_g25113, Ot_Chr4_g27218, Ot_Chr4_gn35000, Ot_Chr5_g03043,
Ot_Chr5_g03475, Ot_Chr5_g03882, Ot_Chr5_g05310, Ot_Chr5_g05371, Ot_Chr5_gn36005, Ot_Chr5_gn36140, Ot_Chr6_g01316, Ot_Chr7_g10403, Ot_Chr7_g13422, Ot_Chr7_g16757, Ot_Chr7_g27975, Ot_Chr9_g02335, Ot_Chr9_g13676, Ot_Chr9_g14443, Ot_Chr9_g20355, Ot_Chr9_g23646, Ot_Un81_g15507, Ot_Un97_gn41170

MapMan bin: Protein biosynthesis > ribosome biogenesis > large ribosomal subunit (LSU)
Identifier: 17.1.2
Parent bin: Protein biosynthesis > ribosome biogenesis
Child terms with annotated genes: Protein biosynthesis > ribosome biogenesis > large ribosomal subunit (LSU) > LSU proteome (107); Protein biosynthesis > ribosome biogenesis > large ribosomal subunit (LSU) > LSU processome (43)
